MapMan bin: Cytoskeleton organisation > actin and tubulin folding > CCT chaperonin folding complex
Species: Hordeum vulgare
Database: MapMan bin assignment (PLAZA 5.0)
Identifier: 20.3.1
Parent bin: Cytoskeleton organisation > actin and tubulin folding
Child terms with annotated genes: Cytoskeleton organisation > actin and tubulin folding > CCT chaperonin folding complex > subunit alpha (CCT1) (2); Cytoskeleton organisation > actin and tubulin folding > CCT chaperonin folding complex > subunit beta (CCT2) (2); Cytoskeleton organisation > actin and tubulin folding > CCT chaperonin folding complex > subunit gamma (CCT3) (1); Cytoskeleton organisation > actin and tubulin folding > CCT chaperonin folding complex > subunit delta (CCT4) (2); Cytoskeleton organisation > actin and tubulin folding > CCT chaperonin folding complex > subunit epsilon (CCT5) (1); Cytoskeleton organisation > actin and tubulin folding > CCT chaperonin folding complex > subunit zeta (CCT6) (1); Cytoskeleton organisation > actin and tubulin folding > CCT chaperonin folding complex > subunit eta (CCT7) (1); Cytoskeleton organisation > actin and tubulin folding > CCT chaperonin folding complex > subunit theta (CCT8) (1)

Cytoskeleton organisation > actin and tubulin folding > CCT chaperonin folding complex > subunit alpha (CCT1) (2):
Horvu_MOREX_1H01G334900 Horvu_MOREX_7H01G260600

Cytoskeleton organisation > actin and tubulin folding > CCT chaperonin folding complex > subunit beta (CCT2) (2):
- Horvu_MOREX_4H01G390300
- Horvu_MOREX_5H01G506500

Cytoskeleton organisation > actin and tubulin folding > CCT chaperonin folding complex > subunit gamma (CCT3) (1):
- Horvu_MOREX_7H01G463300

Cytoskeleton organisation > actin and tubulin folding > CCT chaperonin folding complex > subunit delta (CCT4) (2):
- Horvu_MOREX_6H01G536900
- Horvu_MOREX_7H01G185600

Cytoskeleton organisation > actin and tubulin folding > CCT chaperonin folding complex > subunit epsilon (CCT5) (1):
- Horvu_MOREX_7H01G512300

Cytoskeleton organisation > actin and tubulin folding > CCT chaperonin folding complex > subunit zeta (CCT6) (1):
- Horvu_MOREX_6H01G584900

Cytoskeleton organisation > actin and tubulin folding > CCT chaperonin folding complex > subunit eta (CCT7) (1):
- Horvu_MOREX_6H01G169500

Cytoskeleton organisation > actin and tubulin folding > CCT chaperonin folding complex > subunit theta (CCT8) (1):
Horvu_MOREX_4H01G237100
